Protoporphyrin-IX biosynthesis in Spirodela intermedia

Class: Porphyrin-containing compound metabolism. Proteins placed by automatic annotation (unreviewed entries).

Sub-pathway: 5-aminolevulinate from L-glutamyl-tRNA(Glu)
Step 1 of 2: glutamyl-tRNA reductase (EC 1.2.1.70). Genes: SI7747_03004306 (A0A7I8K8B2), SI8410_10015046 (A0A7I8L4R7)
  (S)-4-amino-5-oxopentanoate + tRNA(Glu) + NADP(+) = L-glutamyl-tRNA(Glu) + NADPH + H(+) [RHEA:12344]
Step 2 of 2: glutamate-1-semialdehyde 2,1-aminomutase (EC 5.4.3.8). Genes: SI8410_05006972 (A0A7I8KEW2), SI8410_11015345 (A0A7I8L3Q7)
  (S)-4-amino-5-oxopentanoate = 5-aminolevulinate [RHEA:14265]

Sub-pathway: coproporphyrinogen-III from 5-aminolevulinate
Step 1 of 4: porphobilinogen synthase (EC 4.2.1.24). Genes: SI8410_14018426 (A0A7I8LEN4)
  2 5-aminolevulinate = porphobilinogen + 2 H2O + H(+) [RHEA:24064]
Step 3 of 4: uroporphyrinogen-III synthase (EC 4.2.1.75). Genes: SI8410_04005816 (A0A7I8KDS6)
  hydroxymethylbilane = uroporphyrinogen III + H2O [RHEA:18965]
Step 4 of 4: uroporphyrinogen decarboxylase (EC 4.1.1.37). Genes: SI8410_06008903 (A0A7I8KMC3), SI8410_12017097 (A0A7I8L8R4)
  uroporphyrinogen III + 4 H(+) = coproporphyrinogen III + 4 CO2 [RHEA:19865]

Sub-pathway: protoporphyrinogen-IX from coproporphyrinogen-III (O2 route)
Step 1 of 1: coproporphyrinogen oxidase (EC 1.3.3.3). Genes: SI8410_13017501 (A0A7I8L9Z1)
  coproporphyrinogen III + O2 + 2 H(+) = protoporphyrinogen IX + 2 CO2 + 2 H2O [RHEA:18257]

Sub-pathway: protoporphyrin-IX from protoporphyrinogen-IX
Step 1 of 1: protoporphyrinogen oxidase (EC 1.3.3.4). Genes: SI8410_06009280 (A0A7I8KNT4), SI8410_11015313 (A0A7I8L5U5)
  protoporphyrinogen IX + 3 O2 = protoporphyrin IX + 3 H2O2 [RHEA:25576]

Not placed at a step:
Other members. Genes: SI8410_13017534 (A0A7I8LB45), SI8410_13017544 (A0A7I8LB55), SI8410_16020151 (A0A7I8LHF6)
